LOC106301084 targets (part 2 of 3)
Brassica oleracea, PlantRegMap

Genes with the motif in their promoter, continued:
LOC106309658, LOC106309659, LOC106309667, LOC106309669, LOC106309671, LOC106309674, LOC106309680, LOC106309683, LOC106309713, LOC106309734, LOC106309735, LOC106309750, LOC106309756, LOC106309767, LOC106309778, LOC106309783, LOC106309792, LOC106309802, LOC106309809, LOC106309814, LOC106309825, LOC106309852, LOC106309856, LOC106309871, LOC106309879,
LOC106309899, LOC106309905, LOC106309920, LOC106309926, LOC106309936, LOC106309939, LOC106309941, LOC106309955, LOC106309988, LOC106309992, LOC106310003, LOC106310024, LOC106310046, LOC106310059, LOC106310063, LOC106310068, LOC106310074, LOC106310089, LOC106310090, LOC106310091, LOC106310100, LOC106310109, LOC106310126, LOC106310133, LOC106310148,
LOC106310153, LOC106310168, LOC106310169, LOC106310185, LOC106310191, LOC106310224, LOC106310242, LOC106310247, LOC106310277, LOC106310278, LOC106310281, LOC106310327, LOC106310338, LOC106310350, LOC106310364, LOC106310384, LOC106310407, LOC106310430, LOC106310438, LOC106310439, LOC106310443, LOC106310493, LOC106310523, LOC106310525, LOC106310538,
LOC106310546, LOC106310558, LOC106310568, LOC106310571, LOC106310573, LOC106310592, LOC106310594, LOC106310629, LOC106310640, LOC106310652, LOC106310679, LOC106310705, LOC106310709, LOC106310755, LOC106310762, LOC106310767, LOC106310782, LOC106310790, LOC106310793, LOC106310794, LOC106310805, LOC106310815, LOC106310838, LOC106310850, LOC106310856,
LOC106310869, LOC106310872, LOC106310875, LOC106310916, LOC106310919, LOC106310925, LOC106310939, LOC106310969, LOC106310994, LOC106311001, LOC106311004, LOC106311006, LOC106311041, LOC106311062, LOC106311085, LOC106311126, LOC106311138, LOC106311163, LOC106311179, LOC106311188, LOC106311209, LOC106311217, LOC106311234, LOC106311244, LOC106311250,
LOC106311253, LOC106311261, LOC106311277, LOC106311280, LOC106311286, LOC106311318, LOC106311342, LOC106311351, LOC106311356, LOC106311364, LOC106311378, LOC106311403, LOC106311405, LOC106311412, LOC106311423, LOC106311448, LOC106311454, LOC106311465, LOC106311473, LOC106311481, LOC106311496, LOC106311500, LOC106311508, LOC106311520, LOC106311547,
LOC106311554, LOC106311565, LOC106311567, LOC106311580, LOC106311581, LOC106311589, LOC106311601, LOC106311606, LOC106311613, LOC106311631, LOC106311642, LOC106311654, LOC106311656, LOC106311691, LOC106311692, LOC106311696, LOC106311715, LOC106311723, LOC106311724, LOC106311741, LOC106311743, LOC106311746, LOC106311764, LOC106311768, LOC106311769,
LOC106311809, LOC106311826, LOC106311840, LOC106311842, LOC106311844, LOC106311868, LOC106311875, LOC106311880, LOC106311884, LOC106311906, LOC106311913, LOC106311924, LOC106311926, LOC106311932, LOC106311933, LOC106311936, LOC106311974, LOC106311992, LOC106311993, LOC106311994, LOC106312010, LOC106312030, LOC106312037, LOC106312058, LOC106312079,
LOC106312083, LOC106312089, LOC106312095, LOC106312105, LOC106312110, LOC106312123, LOC106312152, LOC106312155, LOC106312191, LOC106312194, LOC106312200, LOC106312201, LOC106312203, LOC106312221, LOC106312225, LOC106312228, LOC106312249, LOC106312251, LOC106312256, LOC106312261, LOC106312262, LOC106312263, LOC106312264, LOC106312275, LOC106312289,
LOC106312294, LOC106312300, LOC106312301, LOC106312308, LOC106312325, LOC106312353, LOC106312354, LOC106312357, LOC106312372, LOC106312374, LOC106312377, LOC106312378, LOC106312404, LOC106312413, LOC106312414, LOC106312423, LOC106312430, LOC106312441, LOC106312453, LOC106312455, LOC106312457, LOC106312460, LOC106312463, LOC106312465, LOC106312474,
LOC106312483, LOC106312503, LOC106312511, LOC106312543, LOC106312579, LOC106312581, LOC106312610, LOC106312615, LOC106312635, LOC106312637, LOC106312655, LOC106312656, LOC106312657, LOC106312659, LOC106312686, LOC106312694, LOC106312702, LOC106312705, LOC106312708, LOC106312721, LOC106312727, LOC106312741, LOC106312745, LOC106312749, LOC106312769,
LOC106312790, LOC106312802, LOC106312809, LOC106312817, LOC106312825, LOC106312854, LOC106312860, LOC106312863, LOC106312880, LOC106312888, LOC106312891, LOC106312923, LOC106312927, LOC106312931, LOC106312934, LOC106312948, LOC106312950, LOC106312951, LOC106312952, LOC106312958, LOC106312959, LOC106312971, LOC106312974, LOC106313006, LOC106313008,
LOC106313022, LOC106313031, LOC106313058, LOC106313064, LOC106313071, LOC106313083, LOC106313108, LOC106313114, LOC106313118, LOC106313120, LOC106313135, LOC106313140, LOC106313141, LOC106313147, LOC106313162, LOC106313165, LOC106313187, LOC106313188, LOC106313193, LOC106313196, LOC106313203, LOC106313218, LOC106313229, LOC106313251, LOC106313257,
LOC106313258, LOC106313264, LOC106313267, LOC106313297, LOC106313301, LOC106313307, LOC106313339, LOC106313350, LOC106313381, LOC106313385, LOC106313392, LOC106313395, LOC106313412, LOC106313415, LOC106313420, LOC106313424, LOC106313426, LOC106313444, LOC106313458, LOC106313521, LOC106313547, LOC106313562, LOC106313575, LOC106313597, LOC106313601,
LOC106313610, LOC106313618, LOC106313626, LOC106313630, LOC106313631, LOC106313639, LOC106313653, LOC106313664, LOC106313669, LOC106313673, LOC106313691, LOC106313700, LOC106313737, LOC106313740, LOC106313742, LOC106313746, LOC106313756, LOC106313798, LOC106313799, LOC106313809, LOC106313842, LOC106313887, LOC106313908, LOC106313933, LOC106313960,
LOC106313962, LOC106313963, LOC106313971, LOC106313975, LOC106313977, LOC106314012, LOC106314015, LOC106314043, LOC106314057, LOC106314073, LOC106314075, LOC106314076, LOC106314111, LOC106314130, LOC106314132, LOC106314136, LOC106314145, LOC106314149, LOC106314155, LOC106314172, LOC106314207, LOC106314208, LOC106314214, LOC106314217, LOC106314226,
LOC106314247, LOC106314256, LOC106314273, LOC106314289, LOC106314295, LOC106314314, LOC106314338, LOC106314355, LOC106314363, LOC106314375, LOC106314411, LOC106314422, LOC106314431, LOC106314433, LOC106314484, LOC106314512, LOC106314520, LOC106314527, LOC106314565, LOC106314599, LOC106314602, LOC106314608, LOC106314611, LOC106314672, LOC106314703,
LOC106314711, LOC106314752, LOC106314763, LOC106314764, LOC106314765, LOC106314770, LOC106314779, LOC106314791, LOC106314804, LOC106314805, LOC106314819, LOC106314835, LOC106314843, LOC106314849, LOC106314868, LOC106314870, LOC106314875, LOC106314889, LOC106314917, LOC106314934, LOC106314937, LOC106314960, LOC106314967, LOC106314994, LOC106315008,
LOC106315017, LOC106315056, LOC106315068, LOC106315092, LOC106315145, LOC106315163, LOC106315171, LOC106315174, LOC106315177, LOC106315183, LOC106315194, LOC106315213, LOC106315220, LOC106315229, LOC106315238, LOC106315242, LOC106315272, LOC106315273, LOC106315277, LOC106315279, LOC106315302, LOC106315311, LOC106315335, LOC106315345, LOC106315351,
LOC106315352, LOC106315379, LOC106315384, LOC106315398, LOC106315406, LOC106315410, LOC106315439, LOC106315474, LOC106315476, LOC106315489, LOC106315502, LOC106315507, LOC106315516, LOC106315537, LOC106315542, LOC106315546, LOC106315547, LOC106315548, LOC106315569, LOC106315585, LOC106315603, LOC106315608, LOC106315610, LOC106315614, LOC106315615,
LOC106315633, LOC106315663, LOC106315709, LOC106315713, LOC106315717, LOC106315720, LOC106315727, LOC106315729, LOC106315736, LOC106315743, LOC106315744, LOC106315748, LOC106315756, LOC106315762, LOC106315769, LOC106315786, LOC106315798, LOC106315803, LOC106315809, LOC106315810, LOC106315811, LOC106315812, LOC106315813, LOC106315817, LOC106315843,
LOC106315848, LOC106315857, LOC106315859, LOC106315868, LOC106315869, LOC106315878, LOC106315881, LOC106315900, LOC106315903, LOC106315918, LOC106315926, LOC106315945, LOC106315946, LOC106315963, LOC106315968, LOC106315977, LOC106316025, LOC106316052, LOC106316069, LOC106316078, LOC106316090, LOC106316092, LOC106316094, LOC106316115, LOC106316116,
LOC106316122, LOC106316124, LOC106316153, LOC106316155, LOC106316163, LOC106316182, LOC106316205, LOC106316208, LOC106316221, LOC106316251, LOC106316265, LOC106316272, LOC106316340, LOC106316351, LOC106316396, LOC106316400, LOC106316424, LOC106316427, LOC106316429, LOC106316433, LOC106316452, LOC106316474, LOC106316506, LOC106316523, LOC106316530,
LOC106316546, LOC106316564, LOC106316565, LOC106316591, LOC106316630, LOC106316631, LOC106316671, LOC106316714, LOC106316723, LOC106316756, LOC106316774, LOC106316786, LOC106316800, LOC106316815, LOC106316825, LOC106316853, LOC106316880, LOC106316887, LOC106316894, LOC106316906, LOC106316929, LOC106316933, LOC106316966, LOC106316999, LOC106317008,
LOC106317017, LOC106317054, LOC106317063, LOC106317067, LOC106317078, LOC106317125, LOC106317164, LOC106317183, LOC106317210, LOC106317213, LOC106317223, LOC106317231, LOC106317237, LOC106317238, LOC106317246, LOC106317249, LOC106317259, LOC106317277, LOC106317284, LOC106317288, LOC106317301, LOC106317310, LOC106317311, LOC106317324, LOC106317325,
LOC106317340, LOC106317342, LOC106317343, LOC106317371, LOC106317375, LOC106317381, LOC106317388, LOC106317394, LOC106317404, LOC106317408, LOC106317430, LOC106317433, LOC106317449, LOC106317487, LOC106317499, LOC106317520, LOC106317560, LOC106317561, LOC106317575, LOC106317591, LOC106317628, LOC106317632, LOC106317633, LOC106317636, LOC106317655,
LOC106317656, LOC106317716, LOC106317722, LOC106317724, LOC106317730, LOC106317731, LOC106317735, LOC106317741, LOC106317743, LOC106317750, LOC106317769, LOC106317773, LOC106317808, LOC106317818, LOC106317828, LOC106317834, LOC106317838, LOC106317870, LOC106317890, LOC106317895, LOC106317903, LOC106317913, LOC106317925, LOC106317926, LOC106317963,
LOC106317974, LOC106317977, LOC106317980, LOC106318001, LOC106318006, LOC106318013, LOC106318016, LOC106318035, LOC106318036, LOC106318045, LOC106318049, LOC106318062, LOC106318065, LOC106318072, LOC106318073, LOC106318087, LOC106318089, LOC106318097, LOC106318099, LOC106318100, LOC106318104, LOC106318107, LOC106318108, LOC106318117, LOC106318124,
LOC106318125, LOC106318133, LOC106318144, LOC106318156, LOC106318158, LOC106318170, LOC106318175, LOC106318189, LOC106318214, LOC106318215, LOC106318225, LOC106318231, LOC106318233, LOC106318236, LOC106318239, LOC106318240, LOC106318242, LOC106318245, LOC106318250, LOC106318264, LOC106318279, LOC106318285, LOC106318300, LOC106318301, LOC106318303,
LOC106318308, LOC106318313, LOC106318314, LOC106318320, LOC106318333, LOC106318337, LOC106318339, LOC106318340, LOC106318349, LOC106318350, LOC106318361, LOC106318362, LOC106318371, LOC106318375, LOC106318400, LOC106318405, LOC106318418, LOC106318422, LOC106318439, LOC106318475, LOC106318477, LOC106318478, LOC106318493, LOC106318516, LOC106318521,
LOC106318525, LOC106318537, LOC106318540, LOC106318549, LOC106318550, LOC106318558, LOC106318559, LOC106318567, LOC106318600, LOC106318631, LOC106318636, LOC106318638, LOC106318648, LOC106318650, LOC106318654, LOC106318662, LOC106318677, LOC106318681, LOC106318690, LOC106318711, LOC106318714, LOC106318720, LOC106318722, LOC106318739, LOC106318746,
LOC106318748, LOC106318754, LOC106318757, LOC106318762, LOC106318772, LOC106318779, LOC106318791, LOC106318798, LOC106318830, LOC106318831, LOC106318864, LOC106318865, LOC106318867, LOC106318880, LOC106318887, LOC106318897, LOC106318904, LOC106318912, LOC106318924, LOC106318928, LOC106318932, LOC106318952, LOC106318953, LOC106318954, LOC106318955,
LOC106318962, LOC106318965, LOC106318969, LOC106318973, LOC106318979, LOC106318986, LOC106318994, LOC106318999, LOC106319022, LOC106319024, LOC106319030, LOC106319036, LOC106319038, LOC106319043, LOC106319046, LOC106319051, LOC106319071, LOC106319076, LOC106319083, LOC106319087, LOC106319093, LOC106319095, LOC106319134, LOC106319135, LOC106319143,
LOC106319156, LOC106319161, LOC106319171, LOC106319196, LOC106319198, LOC106319210, LOC106319212, LOC106319216, LOC106319222, LOC106319226, LOC106319229, LOC106319243, LOC106319255, LOC106319258, LOC106319261, LOC106319266, LOC106319281, LOC106319282, LOC106319291, LOC106319295, LOC106319298, LOC106319300, LOC106319316, LOC106319319, LOC106319323,
LOC106319326, LOC106319333, LOC106319342, LOC106319357, LOC106319358, LOC106319362, LOC106319367, LOC106319385, LOC106319400, LOC106319426, LOC106319433, LOC106319443, LOC106319448, LOC106319451, LOC106319454, LOC106319461, LOC106319478, LOC106319485, LOC106319494, LOC106319513, LOC106319515, LOC106319517, LOC106319527, LOC106319538, LOC106319540,
LOC106319542, LOC106319554, LOC106319573, LOC106319575, LOC106319598, LOC106319610, LOC106319619, LOC106319647, LOC106319663, LOC106319691, LOC106319707, LOC106319722, LOC106319730, LOC106319762, LOC106319764, LOC106319777, LOC106319781, LOC106319782, LOC106319794, LOC106319795, LOC106319815, LOC106319816, LOC106319821, LOC106319846, LOC106319848,
LOC106319861, LOC106319877, LOC106319882, LOC106319883, LOC106319889, LOC106319893, LOC106319922, LOC106319923, LOC106319928, LOC106319935, LOC106319937, LOC106319944, LOC106319968, LOC106320021, LOC106320034, LOC106320037, LOC106320078, LOC106320082, LOC106320083, LOC106320090, LOC106320101, LOC106320108, LOC106320120, LOC106320141, LOC106320142,
LOC106320147, LOC106320154, LOC106320162, LOC106320174, LOC106320183, LOC106320188, LOC106320190, LOC106320212, LOC106320214, LOC106320215, LOC106320221, LOC106320228, LOC106320233, LOC106320241, LOC106320242, LOC106320247, LOC106320264, LOC106320288, LOC106320289, LOC106320321, LOC106320339, LOC106320353, LOC106320363, LOC106320372, LOC106320402,
LOC106320410, LOC106320422, LOC106320423, LOC106320445, LOC106320446, LOC106320447, LOC106320481, LOC106320483, LOC106320487, LOC106320488, LOC106320497, LOC106320501, LOC106320508, LOC106320513, LOC106320521, LOC106320527, LOC106320537, LOC106320547, LOC106320560, LOC106320587, LOC106320588, LOC106320599, LOC106320619, LOC106320620, LOC106320638,
LOC106320639, LOC106320654, LOC106320679, LOC106320684, LOC106320716, LOC106320718, LOC106320722, LOC106320728, LOC106320739, LOC106320743, LOC106320776, LOC106320785, LOC106320786, LOC106320796, LOC106320842, LOC106320844, LOC106320854, LOC106320864, LOC106320902, LOC106320910, LOC106320920, LOC106320960, LOC106320987, LOC106320990, LOC106321012,
LOC106321020, LOC106321106, LOC106321118, LOC106321144, LOC106321153, LOC106321167, LOC106321181, LOC106321189, LOC106321192, LOC106321193, LOC106321206, LOC106321210, LOC106321220, LOC106321233, LOC106321234, LOC106321236, LOC106321252, LOC106321254, LOC106321257, LOC106321272, LOC106321288, LOC106321303, LOC106321310, LOC106321402, LOC106321423,
LOC106321432, LOC106321433, LOC106321448, LOC106321471, LOC106321502, LOC106321516, LOC106321545, LOC106321608, LOC106321609, LOC106321620, LOC106321633, LOC106321729, LOC106321771, LOC106321784, LOC106321802, LOC106321803, LOC106321807, LOC106321809, LOC106321815, LOC106321840, LOC106321860, LOC106321863, LOC106321901, LOC106321931, LOC106321944,
LOC106321957, LOC106321958, LOC106322025, LOC106322053, LOC106322088, LOC106322096, LOC106322115, LOC106322124, LOC106322133, LOC106322165, LOC106322166, LOC106322197, LOC106322215, LOC106322226, LOC106322231, LOC106322244, LOC106322318, LOC106322338, LOC106322342, LOC106322354, LOC106322384, LOC106322406, LOC106322430, LOC106322442, LOC106322445,
LOC106322447, LOC106322454, LOC106322473, LOC106322477, LOC106322481, LOC106322489, LOC106322536, LOC106322544, LOC106322555, LOC106322578, LOC106322579, LOC106322590, LOC106322596, LOC106322608, LOC106322614, LOC106322618, LOC106322624, LOC106322634, LOC106322635, LOC106322644, LOC106322648, LOC106322652, LOC106322660, LOC106322669, LOC106322679,
LOC106322685, LOC106322692, LOC106322694, LOC106322712, LOC106322737, LOC106322746, LOC106322756, LOC106322778, LOC106322785, LOC106322793, LOC106322796, LOC106322823, LOC106322833, LOC106322862, LOC106322866, LOC106322918, LOC106322929, LOC106322945, LOC106322971, LOC106322978, LOC106322995, LOC106323056, LOC106323060, LOC106323074, LOC106323079,
LOC106323094, LOC106323109, LOC106323122, LOC106323138, LOC106323154, LOC106323164, LOC106323169, LOC106323199, LOC106323218, LOC106323235, LOC106323237, LOC106323244, LOC106323250, LOC106323271, LOC106323294, LOC106323298, LOC106323308, LOC106323341, LOC106323352, LOC106323370, LOC106323400, LOC106323404, LOC106323413, LOC106323441, LOC106323459,
LOC106323483, LOC106323487, LOC106323508, LOC106323522, LOC106323527, LOC106323528, LOC106323578, LOC106323583, LOC106323594, LOC106323599, LOC106323600, LOC106323631, LOC106323652, LOC106323657, LOC106323664, LOC106323667, LOC106323688, LOC106323692, LOC106323698, LOC106323724, LOC106323727, LOC106323737, LOC106323738, LOC106323774, LOC106323775,
LOC106323776, LOC106323777, LOC106323778, LOC106323787, LOC106323788, LOC106323790, LOC106323798, LOC106323815, LOC106323816, LOC106323817, LOC106323837, LOC106323841, LOC106323845, LOC106323848, LOC106323859, LOC106323870, LOC106323873, LOC106323885, LOC106323886, LOC106323904, LOC106323908, LOC106323917, LOC106323964, LOC106323975, LOC106323978,
LOC106323983, LOC106323991, LOC106323992, LOC106323997, LOC106324001, LOC106324021, LOC106324029, LOC106324039, LOC106324065, LOC106324066, LOC106324073, LOC106324076, LOC106324096, LOC106324097, LOC106324111, LOC106324129, LOC106324136, LOC106324147, LOC106324148, LOC106324149, LOC106324154, LOC106324157, LOC106324160, LOC106324166, LOC106324174,
LOC106324181, LOC106324182, LOC106324191, LOC106324216, LOC106324218, LOC106324226, LOC106324251, LOC106324257, LOC106324267, LOC106324276, LOC106324292, LOC106324302, LOC106324306, LOC106324322, LOC106324333, LOC106324347, LOC106324358, LOC106324370, LOC106324393, LOC106324400, LOC106324412, LOC106324448, LOC106324450, LOC106324451, LOC106324479,
LOC106324525, LOC106324534, LOC106324550, LOC106324562, LOC106324567, LOC106324581, LOC106324589, LOC106324600, LOC106324605, LOC106324623, LOC106324655, LOC106324671, LOC106324674, LOC106324675, LOC106324688, LOC106324694, LOC106324695, LOC106324698, LOC106324703, LOC106324711, LOC106324723, LOC106324740, LOC106324742, LOC106324745, LOC106324746,
LOC106324762, LOC106324773, LOC106324777, LOC106324789, LOC106324811, LOC106324819, LOC106324830, LOC106324839, LOC106324851, LOC106324880, LOC106324896, LOC106324921, LOC106324923, LOC106324933, LOC106324939, LOC106324942, LOC106324943, LOC106324973, LOC106325000, LOC106325011, LOC106325019, LOC106325026, LOC106325051, LOC106325086, LOC106325106,
LOC106325112, LOC106325121, LOC106325137, LOC106325138, LOC106325170, LOC106325179, LOC106325184, LOC106325187, LOC106325197, LOC106325211, LOC106325221, LOC106325222, LOC106325229, LOC106325253, LOC106325255, LOC106325272, LOC106325292, LOC106325317, LOC106325332, LOC106325337, LOC106325364, LOC106325368, LOC106325380, LOC106325408, LOC106325429,
LOC106325489, LOC106325522, LOC106325530, LOC106325545, LOC106325556, LOC106325569, LOC106325591, LOC106325630, LOC106325645, LOC106325662, LOC106325669, LOC106325675, LOC106325680, LOC106325686, LOC106325691, LOC106325715, LOC106325723, LOC106325726, LOC106325736, LOC106325767, LOC106325793, LOC106325796, LOC106325836, LOC106325851, LOC106325858,
LOC106325859, LOC106325907, LOC106325927, LOC106325936, LOC106325963, LOC106325971, LOC106326008, LOC106326037, LOC106326064, LOC106326068, LOC106326091, LOC106326148, LOC106326149, LOC106326169, LOC106326170, LOC106326193, LOC106326202, LOC106326203, LOC106326218, LOC106326250, LOC106326283, LOC106326301, LOC106326315, LOC106326327, LOC106326338,
LOC106326343, LOC106326350, LOC106326355, LOC106326369, LOC106326376, LOC106326402, LOC106326409, LOC106326410, LOC106326457, LOC106326459, LOC106326469, LOC106326470, LOC106326480, LOC106326491, LOC106326492, LOC106326494, LOC106326509, LOC106326524, LOC106326538, LOC106326558, LOC106326565, LOC106326578, LOC106326614, LOC106326640, LOC106326650,
LOC106326668, LOC106326671, LOC106326709, LOC106326714, LOC106326716, LOC106326718, LOC106326726, LOC106326736, LOC106326748, LOC106326763, LOC106326766, LOC106326767, LOC106326768, LOC106326790, LOC106326797, LOC106326814, LOC106326815, LOC106326844, LOC106326880, LOC106326882, LOC106326901, LOC106326907, LOC106326908, LOC106326926, LOC106326932,
LOC106326938, LOC106326943, LOC106326962, LOC106326965, LOC106326972, LOC106326975, LOC106326976, LOC106326990, LOC106326999, LOC106327005, LOC106327025, LOC106327033, LOC106327077, LOC106327095, LOC106327098, LOC106327108, LOC106327119, LOC106327123, LOC106327128, LOC106327144, LOC106327169, LOC106327179, LOC106327185, LOC106327186, LOC106327189,
LOC106327213, LOC106327222, LOC106327229, LOC106327249, LOC106327254, LOC106327270, LOC106327291, LOC106327295, LOC106327327, LOC106327328, LOC106327329, LOC106327330, LOC106327335, LOC106327341, LOC106327350, LOC106327352, LOC106327366, LOC106327368, LOC106327371, LOC106327376, LOC106327377, LOC106327380, LOC106327425, LOC106327459, LOC106327465,
LOC106327494, LOC106327512, LOC106327517, LOC106327523, LOC106327524, LOC106327564, LOC106327581, LOC106327618, LOC106327631, LOC106327636, LOC106327647, LOC106327657, LOC106327658, LOC106327660, LOC106327684, LOC106327692, LOC106327698, LOC106327699, LOC106327745, LOC106327761, LOC106327777, LOC106327793, LOC106327797, LOC106327808, LOC106327816
